Cytoskeleton organisation > microfilament network > actin polymerisation > Arp2/3 actin polymerization initiation complex > component ArpC2
Zoysia japonica ssp. nagirizaki, MapMan bin assignment (PLAZA 5.0)

Identifier: 20.2.2.1.4
Parent bin: Cytoskeleton organisation > microfilament network > actin polymerisation > Arp2/3 actin polymerization initiation complex

Genes assigned to this bin (5):
- Zjn_sc00056.1.g02080.1.am.mk
- Zjn_sc00036.1.g00440.1.sm.mkhc
- Zjn_sc00569.1.g00010.1.am.mk
- Zjn_sc00004.1.g04230.1.sm.mk
- Zjn_sc00029.1.g00590.1.sm.mkhc
